Lipoprotein biosynthesis (diacylglyceryl transfer) in Pseudomonas trivialis

Class: Protein modification. Proteins placed by automatic annotation (unreviewed entries).

Member: phosphatidylglycerol--prolipoprotein diacylglyceryl transferase (EC 2.5.1.145). Genes: lgt (AA957_16000, A0A0H5AT62)
  L-cysteinyl-[prolipoprotein] + a 1,2-diacyl-sn-glycero-3-phospho-(1'-sn-glycerol) = an S-1,2-diacyl-sn-glyceryl-L-cysteinyl-[prolipoprotein] + sn-glycerol 1-phosphate + H(+) [RHEA:56712]
